EMBL GEMs Ilumatobacter nonamiensis YM16 303: genome-scale metabolic model of Ilumatobacter nonamiensis YM16 303
Built automatically with CarveMe from the RefSeq genome (Machado et al. 2018, PMID 30192979).

The model has 1510 reactions, 1096 metabolites and 766 genes. Metabolites by compartment: cytosol 809, periplasm 152, extracellular space 135.
The model file names no subsystems; reactions are grouped by the subsystem or pathway that their identifiers have in BiGG, VMH, KEGG or MetaCyc, so a group may be only a fragment of its pathway.

Subsystems (reactions, genes):
- Exchange and demand reactions: 137, 0
- Cofactor and Prosthetic Group Biosynthesis: 115, 96
- Cell Envelope Biosynthesis: 113, 52
- Nucleotide Salvage Pathway: 108, 60
- Glycerophospholipid metabolism: 102, 20
- Transport, Inner Membrane: 100, 49
- Alternate Carbon Metabolism: 83, 72
- Transport: 60, 42
- Transport, Outer Membrane Porin: 51, 3
- Membrane Lipid Metabolism: 51, 33
- Inorganic Ion Transport and Metabolism: 32, 20
- Arginine and proline metabolism: 27, 25
- Reactions with no subsystem: 24, 14
- Purine and Pyrimidine Biosynthesis: 22, 21
- Glycolysis / Gluconeogenesis: 22, 29
- Transport, extracellular: 21, 17
- Tyrosine, Tryptophan, and Phenylalanine Metabolism: 20, 22
- Valine, leucine, and isoleucine metabolism: 19, 18
- Methionine Metabolism: 17, 11
- Oxidative Phosphorylation: 17, 19
- Threonine and Lysine Metabolism: 13, 20
- Folate Metabolism: 13, 10
- Pentose phosphate pathway: 12, 9
- Glycine and Serine Metabolism: 11, 14
- Aromatic Compound degradation: 10, 10
- Membrane Metabolism: 10, 0
- Histidine metabolism: 10, 11
- Citric Acid Cycle: 9, 13
- Pyruvate metabolism: 9, 10
- Cysteine Metabolism: 9, 18
- Redox Metabolism: 9, 6
- Transport, Outer Membrane: 8, 2
- Central Metabolism: 8, 10
- Fatty Acid Metabolism: 7, 1
- Valine, leucine and isoleucine degradation: 7, 8
- Tyrosine metabolism: 6, 4
- Lipids: 6, 6
- Murein Recycling: 6, 5
- Nitrogen metabolism: 6, 6
- Sulfur metabolism: 6, 4
- Lysine metabolism: 6, 5
- Fatty acid activation: 6, 6
- Carbohydrates and related molecules: 6, 2
- Glutamate metabolism: 6, 8
- Murein Biosynthesis: 6, 3
- Aromatic Compounds Degradation, B Ketoadipate pathway: 5, 1
- Butanoate metabolism: 5, 4
- Vitamins and Cofactor Biosynthesis: 5, 5
- Alanine and Aspartate Metabolism: 5, 6
- Energy Metabolism: 5, 5
- Anaplerotic Reactions: 5, 7
- 4 hydroxyphenylacetate catabolism: 4, 1
- TCA cycle: 4, 4
- Amino Acid Metabolism: 4, 6
- Methylglyoxal Metabolism: 4, 6
- Pyrimidine metabolism: 4, 3
- Fatty acid synthesis: 4, 2
- Glycine, serine, alanine, and threonine metabolism: 4, 4
- Lipopolysaccharide Biosynthesis / Recycling: 4, 0
- Fatty Acid Degradation: 3, 7
- Propanoate metabolism: 3, 10
- Lysine biosynthesis: 3, 2
- Starch and sucrose metabolism: 3, 3
- Aromatic Compounds Degradation, Toluene Pathway: 3, 1
- Galactose metabolism: 3, 1
- Amino acids and related molecules: 3, 3
- Mannan Metabolism: 3, 1
- PHAs Metabolism: 2, 1
- Nucleotide Metabolism: 2, 2
- Nucleotides: 2, 3
- Glycine, serine and threonine metabolism: 2, 2
- Alternate Carbon and Nitrogen source, Amines and Polyamines Metabolism: 2, 2
- Membrane bioenergetics: 2, 1
- Secondary transporters: 2, 0
- Pyrimidine catabolism: 2, 1
- Riboflavin metabolism: 2, 2
- Glucan Metabolism: 2, 1
- Glyoxylate and dicarboxylate metabolism: 2, 3
- Fructose and mannose metabolism: 2, 2
- Sugar Metabolism: 2, 1
- Biomass and maintenance functions: 2, 3
- Gluconeogenesis: 2, 1
- Respiration: 2, 2
- Xylan Metabolism: 2, 1
- Ubiquinone and other terpenoid-quinone biosynthesis: 1, 1
- Benzoate degradation: 1, 2
- Urea cycle and metabolism of amino groups: 1, 0
- Aminosugars metabolism: 1, 1
- Alternate Carbon, Butanediol Metabolism: 1, 4
- Purine metabolism (De novo): 1, 2
- IMP Biosynthesis: 1, 0
- Glycerolipid metabolism: 1, 2
- Alanine, aspartate and glutamate metabolism: 1, 1
- Other Amino Acid Metabolism: 1, 4
- Methanogenesis: 1, 3
- Folate biosynthesis: 1, 1
- Wood Ljungadhl Pathway: 1, 1
- Respiratory chain: 1, 2
- One carbon pool by folate: 1, 3
- Putative Transporters: 1, 0
- Glyoxylate Metabolism: 1, 1
- Glutathione metabolism: 1, 1
- Terpenoid backbone biosynthesis: 1, 1
- Fatty acid elongation: 1, 2
- Channel-type facilitator: 1, 5
- Laminarine Metabolism: 1, 1
- Photosynthesis: 1, 1
- Inositol phosphate metabolism: 1, 1
- 1 2 Propanediol Catabolism: 1, 1
- Inositol Metabolism: 1, 1
- Purine metabolism: 1, 1
- Other: 1, 0
- Glycolysis: 1, 0
- NAD Metabolism: 1, 1
- CoA Biosynthesis: 1, 1
- Vitamin B6 metabolism: 1, 1
- Pyridoxine Metabolism: 1, 1
- Raffinose Metabolism: 1, 1
- Alternate Carbon source: 1, 1
- Cofactor Metabolism: 1, 1
- Oxidoreduction of electron transfer metabolites: 1, 1
- Sulfur Cysteine and methionine metabolism: 1, 1
- Lipopolysaccharide biosynthesis: 1, 1
- Cofactor and Prosthetic Group Metabolism: 1, 3
- ATP-driven transport: 1, 5
- Tryptophan metabolism: 1, 2
- Transport, ABC system: 1, 5
- Nucleotides and nucleic acids: 1, 0

Biomass reaction Biomass reaction: 0.000215957 10-Formyltetrahydrofolate + 0.497466 L-Alanine + 0.000215957 S-Adenosyl-L-methionine + 0.286451 L-Arginine + 0.233442 L-Asparagine + 0.233442 L-Aspartate + 52.4155 ATP + 0.00504062 Calcium + 0.00504062 Chloride + 0.000557809 Coenzyme A + 9.68419e-05 Co2+ + 0.129292 CTP + 0.000686609 Cu2+ + 0.0886878 L-Cysteine + 0.0253397 DATP + 0.0261638 DCTP + 0.0261638 DGTP + 0.0253397 DTTP + 0.000215957 Flavin adenine dinucleotide oxidized + 0.00650293 Fe2+ + 0.00756142 Fe3+ + 0.254849 L-Glutamine + 0.254849 L-Glutamate + 0.59329 Glycine + 0.208303 GTP + 47.0666 H2O + 0.0917461 L-Histidine + 0.281354 L-Isoleucine + 0.189029 Potassium + 0.436303 L-Leucine + 0.332324 L-Lysine + 0.148832 L-Methionine + 0.00840103 Magnesium + 0.000215957 5,10-Methylenetetrahydrofolate + 0.000669178 Mn2+ + 9.68419e-05 Menaquinol 8 + 0.00177318 Nicotinamide adenine dinucleotide + 0.000432883 Nicotinamide adenine dinucleotide phosphate + 0.179414 L-Phenylalanine + 0.214074 L-Proline + 0.000215957 Pyridoxal 5'-phosphate + 0.000215957 Riboflavin + 0.208977 L-Serine + 0.004201 Sulfate + 0.000215957 5,6,7,8-Tetrahydrofolate + 0.000215957 Thiamine diphosphate + 0.245675 L-Threonine + 0.0550478 L-Tryptophan + 0.133541 L-Tyrosine + 0.0968419 Undecaprenyl-diphospho-N-acetylmuramoyl-(N-acetylglucosamine)-L-ala-D-glu-meso-2,6-diaminopimeloyl-D-ala-D-ala + 0.139553 UTP + 0.409798 L-Valine + 0.000330231 Zinc => 52.2462 ADP + 52.2462 H+ + 52.242 Phosphate + 0.749462 Diphosphate